CLINT1: predicted functional interactions
Reactome functional interaction network. Organism: Homo sapiens.

- CLINT1 has a predicted functional interaction (classifier score) with AP2B1 (0.93), CLTA (0.89), CLTC (0.91), EPS15 (0.93), GAK (0.89), PICALM (0.90), RABGEF1 (0.89), REPS1 (0.89), STON2 (0.89).